(R)-pantothenate biosynthesis in Catenulispora acidiphila DSM 44928

Class: Cofactor biosynthesis. Proteins placed by automatic annotation (unreviewed entries).

Sub-pathway: (R)-pantoate from 3-methyl-2-oxobutanoate
Step 1 of 2: 3-methyl-2-oxobutanoate hydroxymethyltransferase (EC 2.1.2.11). Genes: panB (Caci_1694, C7QBN8)
  (6R)-5,10-methylene-5,6,7,8-tetrahydrofolate + 3-methyl-2-oxobutanoate + H2O = 2-dehydropantoate + (6S)-5,6,7,8-tetrahydrofolate [RHEA:11824]
Step 2 of 2: 2-dehydropantoate 2-reductase (EC 1.1.1.169). Genes: Caci_4552 (C7PXV4), Caci_0833 (C7Q2C5)
  (R)-pantoate + NADP(+) = 2-dehydropantoate + NADPH + H(+) [RHEA:16233]

Sub-pathway: beta-alanine from L-aspartate
Step 1 of 1: aspartate 1-decarboxylase (EC 4.1.1.11). Genes: panD (Caci_8382, C7PWU8)
  L-aspartate + H(+) = beta-alanine + CO2 [RHEA:19497]

Sub-pathway: (R)-pantothenate from (R)-pantoate and beta-alanine
Step 1 of 1: pantoate--beta-alanine ligase (AMP-forming) (EC 6.3.2.1). Genes: panC (Caci_8383, C7PWU9)
  (R)-pantoate + beta-alanine + ATP = (R)-pantothenate + AMP + diphosphate + H(+) [RHEA:10912]
